MapMan bin: Protein modification > targeting peptide maturation > endomembrane system > SPC endoplasmic signal peptidase complex > component SPCs1
Species: Arabidopsis thaliana
Database: MapMan bin assignment (PLAZA 5.0)
Identifier: 18.11.1.1.2
Parent bin: Protein modification > targeting peptide maturation > endomembrane system > SPC endoplasmic signal peptidase complex

Genes assigned to this bin (2):
- AT2G22425 (Microsomal signal peptidase 12 kDa subunit (SPC12))
- AT4G40042 (Microsomal signal peptidase 12 kDa subunit (SPC12))
